Clusters of the STRING functional association network
Organism: Pan troglodytes
Each line gives the genes, then the name.

DOK1, SLIT3, SRGAP1, SRGAP3, ROBO4, RIN1, SRGAP2, CK820_G0012168, ZDHHC16, ABL1, ROBO1, SLIT2, SLIT1, ROBO2, ABL2 -> Mixed, incl. Role of ABL in ROBO-SLIT signaling, and srGAP1/2/3, SH3 domain
SRGAP1, SRGAP3, SRGAP2, SLIT1, ROBO2 -> srGAP1/2/3, SH3 domain, and Dorsal/ventral axon guidance
DOK1, RIN1, CK820_G0012168, ABL1, ABL2 -> F-actin binding domain (FABD), and Dok1/2/3, PTB domain
SEMA6C, PLXNA2, NRP1, MFRP, RND1, SEMA7A, CEMIP, SEMA4B, FES, SEMA6B, SEMA4C, NRP2, PLXNB1, SEMA3G, SEMA5B, PLXND1, SEMA5A, SEMA3C, SEMA3A, SEMA3D, PLXNA3, SEMA4D, OGFR, CDK5R1, PLXNA4, SEMA3E, SEMA6A, PLXNC1, PLXNB2, SEMA3F, CDK5, CEP85L, FARP2, SEMA6D, CDK5R2, PLXNA1, PLXNB3 -> Sema domain, and Protein kinase 5 complex
SEMA6C, PLXNA2, NRP1, RND1, SEMA7A, SEMA4B, FES, SEMA6B, SEMA4C, NRP2, PLXNB1, SEMA3G, SEMA5B, PLXND1, SEMA5A, SEMA3C, SEMA3A, SEMA3D, PLXNA3, SEMA4D, PLXNA4, SEMA3E, SEMA6A, PLXNC1, PLXNB2, SEMA3F, FARP2, SEMA6D, PLXNA1, PLXNB3 -> Sema domain
SEMA6C, PLXNA2, NRP1, RND1, SEMA7A, SEMA6B, SEMA4C, NRP2, PLXNB1, SEMA5B, PLXND1, SEMA5A, SEMA3C, SEMA3A, PLXNA3, SEMA4D, PLXNA4, SEMA3E, SEMA6A, PLXNC1, PLXNB2, SEMA3F, SEMA6D, PLXNA1, PLXNB3 -> Sema domain
SEMA6C, PLXNA2, NRP1, SEMA7A, SEMA6B, NRP2, PLXND1, SEMA3C, SEMA3A, PLXNA3, PLXNA4, SEMA3E, SEMA6A, PLXNC1, SEMA3F, SEMA6D, PLXNA1 -> Sema domain
NRP1, NRP2, PLXND1, SEMA3C, SEMA3A, PLXNA3, PLXNA4, SEMA3E, SEMA3F, SEMA6D, PLXNA1 -> Semaphorin-plexin signaling pathway involved in neuron projection guidance, and Pulmonary myocardium development
NRP1, NRP2, SEMA3A, PLXNA3, PLXNA4, SEMA3F -> Trigeminal nerve morphogenesis, and Sympathetic neuron projection guidance
RND1, SEMA4C, PLXNB1, SEMA4D, PLXNB2 -> Semaphorin-plexin signaling pathway involved in bone trabecula morphogenesis, and Plexin, TIG domain 1
MFRP, OGFR, CDK5R1, CDK5, CDK5R2 -> Protein kinase 5 complex, and Opioid growth factor receptor
DOCK1, ARHGAP1, PAK1, ARHGDIB, PAK6, BNIP2, MYO9A, IQGAP1, GAS7, ARHGAP30, NCK2, PAK5, ELMO2, RAC3, NCK1, PAK2, TRIO, WIPF3, WASL, FNBP1, ARHGEF6, FCHSD1, RHOG, RHOV, IQGAP3, ARHGDIG, ELMO3, GIT1, ENSPTRP00000060141, ARHGDIA, ARHGEF7, GNG12, PAK3, DOCK10, CLRN2, WIPF2, ENSPTRP00000066583, FNBP1L, RAC1, RND2, RAC2, ARHGAP8, ELMO1, ENSPTRP00000074085, WIPF1, GIT2, DOCK4, CLIP1, TRIP10, ENSPTRP00000081694, ITSN1, RAC1-2, KALRN, IQGAP2, RHOU, ARHGAP4, PAK4, WAS-2, ITSN1-2 -> Mixed, incl. RHOU GTPase cycle, and Rho (Ras homology) subfamily of Ras-like small GTPases
ARHGAP1, PAK1, PAK6, BNIP2, MYO9A, IQGAP1, GAS7, ARHGAP30, NCK2, PAK5, NCK1, PAK2, WIPF3, WASL, FNBP1, ARHGEF6, FCHSD1, RHOV, IQGAP3, GIT1, ENSPTRP00000060141, ARHGEF7, GNG12, PAK3, WIPF2, ENSPTRP00000066583, FNBP1L, RND2, ARHGAP8, ENSPTRP00000074085, WIPF1, GIT2, CLIP1, TRIP10, ENSPTRP00000081694, ITSN1, KALRN, IQGAP2, RHOU, ARHGAP4, PAK4, WAS-2, ITSN1-2 -> Mixed, incl. RHOU GTPase cycle, and FCH domain
ARHGAP1, PAK1, PAK6, BNIP2, MYO9A, IQGAP1, NCK2, PAK5, NCK1, PAK2, ARHGEF6, RHOV, IQGAP3, GIT1, ENSPTRP00000060141, ARHGEF7, GNG12, PAK3, ENSPTRP00000066583, ARHGAP8, GIT2, CLIP1, ENSPTRP00000081694, KALRN, IQGAP2, PAK4 -> Mixed, incl. p21 activated kinase binding domain, and RHOU GTPase cycle
PAK1, PAK6, MYO9A, NCK2, PAK5, NCK1, PAK2, ARHGEF6, RHOV, GIT1, ENSPTRP00000060141, ARHGEF7, GNG12, PAK3, GIT2, KALRN, PAK4 -> Mixed, incl. p21 activated kinase binding domain, and betaPIX coiled coil
PAK1, MYO9A, NCK2, NCK1, PAK2, ARHGEF6, RHOV, GIT1, ARHGEF7, PAK3, GIT2 -> Mixed, incl. p21 activated kinase binding domain, and betaPIX coiled coil
PAK2, ARHGEF6, GIT1, ARHGEF7, GIT2 -> betaPIX coiled coil, and GIT, Spa2 homology (SHD) domain
IQGAP1, IQGAP3, CLIP1, ENSPTRP00000081694, IQGAP2 -> RasGAP C-terminus, and Cytoskeleton-associated proteins (CAPs) are involved in the organisation of microtubules and transportation of vesicles and organelles along the cytoskeletal network. A conserved motif, CAP-Gly, has been identified in a number of CAPs, including ...
GAS7, ARHGAP30, WIPF3, WASL, FNBP1, FCHSD1, WIPF2, FNBP1L, RND2, ENSPTRP00000074085, WIPF1, TRIP10, ITSN1, RHOU, ARHGAP4, WAS-2, ITSN1-2 -> Mixed, incl. FCH domain, and Intersectin-1, AP2 binding region
GAS7, WIPF3, WASL, FNBP1, FCHSD1, WIPF2, ENSPTRP00000074085, WIPF1, TRIP10, ITSN1, WAS-2, ITSN1-2 -> Mixed, incl. Intersectin-1, AP2 binding region, and WH2 domain
GAS7, TRIP10, ITSN1, WAS-2, ITSN1-2 -> Intersectin-1, AP2 binding region, and Regulation of T cell antigen processing and presentation
DOCK1, ARHGDIB, ELMO2, RAC3, TRIO, RHOG, ARHGDIG, ELMO3, ARHGDIA, DOCK10, CLRN2, RAC1, RAC2, ELMO1, DOCK4, RAC1-2 -> Mixed, incl. ELMO, armadillo-like helical domain, and Rho protein GDP-dissociation inhibitor
ARHGDIB, ARHGDIG, ARHGDIA, RAC2, RAC1-2 -> Rho protein GDP-dissociation inhibitor, and Negative regulation of interleukin-23 production
DOCK1, ELMO2, RHOG, ELMO3, ELMO1 -> ELMO, armadillo-like helical domain, and Dedicator of cytokinesis protein 1/5, SH3 domain
RHOD, RASL12, RTKN, CCDC174, MYO9B, RHOB, DIAPH3, CIT, ANKFY1, SCUBE2, ENSPTRP00000086039, RHOH -> Mixed, incl. RHO GTPases Activate Rhotekin and Rhophilins, and Diaphanous, GTPase-binding domain superfamily
RTKN, RHOB, DIAPH3, CIT, RHOH -> Mixed, incl. Septin ring organization, and Diaphanous, GTPase-binding domain superfamily
NSUN4, MTG1, DDX28, MRM3, MRM2, MALSU1, GTPBP10, MTG2, MRM1, MTERF4 -> Mixed, incl. rRNA 2-O-methylation, and GTP1/OBG domain
ARHGAP19, ABR, ARHGAP27, BCR, ARHGAP29, GMIP, ARHGAP12 -> Abr/Bcr, and Rho GTPase-activating protein domain
WASF2, ENSPTRP00000000715, ARPC5, NCKAP1L, CYFIP1, SCRN2, ABI3, NCKAP1, BRK1, NCKIPSD, HCLS1, ARHGAP10, ARHGAP26, ARPC1A, ARPC1B, ACTR3B, ARPC5L, WASF3, LOC749654, ABI1, WASF1, WHAMM, CK820_G0015929, GPBAR1, ENSPTRP00000064446, ACTR3C, CYFIP2, WAS, ENSPTRP00000070693, ENSPTRP00000072166, ABI2, ARPC3, ABI3BP, ENSPTRP00000077947, ENSPTRP00000078387, ENSPTRP00000078893, LOC134808715, GMFG, ENSPTRP00000082322, CK820_G0012542, ARPC4, ENSPTRP00000085141, ENSPTRP00000085830, ENSPTRP00000087943, BAIAP2L1-2, GMFB, ARPC2, LOC129138215, ENSPTRP00000091405, ACTR2 -> Arp2/3 complex-mediated actin nucleation, and SCAR complex
NSUN4, MTG1, MALSU1, MTG2, MTERF4 -> Mixed, incl. GTP1/OBG domain, and Mitochondrial termination factor repeats
WASF2, ENSPTRP00000000715, ARPC5, NCKAP1L, CYFIP1, SCRN2, NCKAP1, BRK1, NCKIPSD, HCLS1, ARPC1A, ARPC1B, ACTR3B, ARPC5L, WASF3, LOC749654, ABI1, WASF1, WHAMM, CK820_G0015929, GPBAR1, ACTR3C, CYFIP2, WAS, ENSPTRP00000070693, ENSPTRP00000072166, ABI2, ARPC3, ENSPTRP00000077947, ENSPTRP00000078387, ENSPTRP00000078893, LOC134808715, GMFG, ENSPTRP00000082322, CK820_G0012542, ARPC4, ENSPTRP00000085141, ENSPTRP00000085830, ENSPTRP00000087943, BAIAP2L1-2, ARPC2, LOC129138215, ENSPTRP00000091405, ACTR2 -> Arp2/3 complex-mediated actin nucleation, and SCAR complex
WASF2, ENSPTRP00000000715, ARPC5, NCKAP1L, CYFIP1, SCRN2, NCKAP1, BRK1, NCKIPSD, HCLS1, ARPC1A, ARPC1B, ACTR3B, ARPC5L, WASF3, ABI1, WASF1, WHAMM, CK820_G0015929, GPBAR1, ACTR3C, CYFIP2, WAS, ENSPTRP00000070693, ENSPTRP00000072166, ABI2, ARPC3, ENSPTRP00000077947, ENSPTRP00000078387, ENSPTRP00000078893, GMFG, CK820_G0012542, ARPC4, ENSPTRP00000085141, ENSPTRP00000085830, ARPC2, LOC129138215, ENSPTRP00000091405, ACTR2 -> Arp2/3 complex-mediated actin nucleation, and SCAR complex
ARPC5, SCRN2, NCKIPSD, HCLS1, ARPC1A, ARPC1B, ACTR3B, ARPC5L, WHAMM, CK820_G0015929, GPBAR1, ACTR3C, WAS, ENSPTRP00000070693, ENSPTRP00000072166, ARPC3, ENSPTRP00000077947, ENSPTRP00000078387, ENSPTRP00000078893, GMFG, CK820_G0012542, ARPC4, ENSPTRP00000085141, ENSPTRP00000085830, ARPC2, LOC129138215, ENSPTRP00000091405, ACTR2 -> Arp2/3 protein complex, and Arp2/3 complex binding
ARPC5, NCKIPSD, ARPC1A, ARPC1B, ARPC5L, CK820_G0015929, GPBAR1, ENSPTRP00000070693, ENSPTRP00000072166, ARPC3, ENSPTRP00000077947, ENSPTRP00000078387, ENSPTRP00000078893, CK820_G0012542, ARPC4, ENSPTRP00000085141, ENSPTRP00000085830, ARPC2, LOC129138215, ENSPTRP00000091405 -> Arp2/3 protein complex
ARPC5, ARPC1A, ARPC1B, ARPC5L, CK820_G0015929, ENSPTRP00000072166, ARPC3, ENSPTRP00000077947, ENSPTRP00000078387, ENSPTRP00000078893, CK820_G0012542, ARPC4, ENSPTRP00000085830, ARPC2, ENSPTRP00000091405 -> Arp2/3 protein complex
ARPC5, ARPC1A, ARPC1B, ARPC5L, ENSPTRP00000072166, ARPC3, ENSPTRP00000078893, CK820_G0012542, ARPC4, ARPC2 -> Arp2/3 protein complex
ARPC5, ARPC1B, CK820_G0012542, ARPC4, ARPC2 -> Arp2/3 protein complex
HCLS1, ACTR3B, ACTR3C, WAS, ACTR2 -> Meiotic chromosome movement towards spindle pole, and Hs1/Cortactin
WASF2, ENSPTRP00000000715, NCKAP1L, CYFIP1, NCKAP1, BRK1, WASF3, ABI1, WASF1, CYFIP2, ABI2 -> SCAR complex
NCKAP1L, CYFIP1, NCKAP1, BRK1, WASF1, CYFIP2 -> SCAR complex
